Organism: Streptomyces fagopyri. Proteins placed by automatic annotation (unreviewed entries).

Member: 3-hydroxyacyl-CoA dehydrogenase (EC 1.1.1.35). Genes: GFH48_08250 (A0A5Q0L8W4), GFH48_11190 (A0A5Q0L9J9)
  a (3S)-3-hydroxyacyl-CoA + NAD(+) = a 3-oxoacyl-CoA + NADH + H(+) [RHEA:22432]

Pathway: fatty acid beta-oxidation (lipid metabolism) in Streptomyces fagopyri.
